Organism: Homo sapiens

Components:
- FAM167A (Protein FAM167A, UniProt Q96KS9)
- TSGA10 (Testis-specific gene 10 protein, UniProt Q9BZW7)
- ARHGAP35 (Rho GTPase-activating protein 35, UniProt Q9NRY4)
- NYNRIN (Protein NYNRIN, UniProt Q9P2P1)

hu.MAP: huMAP3_07412.1
Evidence: machine learning method evidence used in automatic assertion (ECO:0008004)

Complex: Predicted complex ARHGAP35-FAM167A-NYNRIN-TSGA10
Complex Portal accession: CPX-21933